Vesicle trafficking > endocytic trafficking > clathrin-independent machinery
Solanum lycopersicum, MapMan bin assignment (MapMan store resource 539)

Identifier: 22.3.4
Parent bin: Vesicle trafficking > endocytic trafficking
Child terms with annotated genes: Vesicle trafficking > endocytic trafficking > clathrin-independent machinery > adapter protein (Flotillin) (4)

Vesicle trafficking > endocytic trafficking > clathrin-independent machinery > adapter protein (Flotillin) (4):
LOC101253721, LOC101260111, Solyc03g117250, Solyc06g065850
